Organism: Leptospira weilii str. UI 13098. Proteins placed by automatic annotation (unreviewed entries).

Sub-pathway: protein N(6)-(lipoyl)lysine from octanoyl-[acyl-carrier-protein]
Step 1 of 2: lipoyl(octanoyl) transferase (EC 2.3.1.181). Genes: lipB (LEP1GSC108_2558, M6Q2Q1)
  octanoyl-[ACP] + L-lysyl-[protein] = N(6)-octanoyl-L-lysyl-[protein] + holo-[ACP] + H(+) [RHEA:17665]
Step 2 of 2: lipoyl synthase (EC 2.8.1.8). Genes: lipA (LEP1GSC108_2881, M6QDC2)
  [[Fe-S] cluster scaffold protein carrying a second [4Fe-4S](2+) cluster] + N(6)-octanoyl-L-lysyl-[protein] + 2 oxidized [2Fe-2S]-[ferredoxin] + 2 S-adenosyl-L-methionine + 4 H(+) = [[Fe-S] cluster scaffold protein] + N(6)-[(R)-dihydrolipoyl]-L-lysyl-[protein] + 4 Fe(3+) + 2 hydrogen sulfide + 2 5'-deoxyadenosine + 2 L-methionine + 2 reduced [2Fe-2S]-[ferredoxin] [RHEA:16585]

Pathway: protein lipoylation via endogenous pathway (protein modification) in Leptospira weilii str. UI 13098.
